Organism: Pelagimonas varians. Proteins placed by automatic annotation (unreviewed entries).

Sub-pathway: S-methyl-5-thio-alpha-D-ribose 1-phosphate from S-methyl-5'-thioadenosine (phosphorylase route)
Step 1 of 1: S-methyl-5'-thioadenosine phosphorylase (EC 2.4.2.28). Genes: mtnP (PEV8663_04268, A0A238L3T5)
  S-methyl-5'-thioadenosine + phosphate = 5-(methylsulfanyl)-alpha-D-ribose 1-phosphate + adenine [RHEA:11852]

Pathway: L-methionine biosynthesis via salvage pathway (amino-acid biosynthesis) in Pelagimonas varians.
